Cytoskeleton in muscle cells - Danaus plexippus (monarch butterfly)
KEGG pathway dpl04820
Organism: Danaus plexippus (monarch butterfly) (Eukaryotes > Animals > Insects > Lepidoptera)
Projected from a reference pathway through KEGG orthologs, so not all of it need apply to this organism.
Class: Cellular Processes > Cell motility

[Genes]
- KGM_213101: collagen alpha-1 [K19721]
- KGM_210481: putative Thrombospondin-3 [K04659]
- KGM_215419: putative fibrillin 2 [K23342]
- KGM_206535: collagen alpha-1 [K06237]
- KGM_206549: collagen alpha-2 [K06237]
- KGM_207948: collagen [K06237]
- KGM_213654: fibrillin-1 like protein [K17307]
- KGM_215444: fibrillin-2 like protein [K17307]
- KGM_205117: putative nidogen [K06826]
- KGM_201538: Syndecan [K16336]
- KGM_203716: putative agrin [K06254]
- KGM_201843: laminin subunit alpha-1 like protein [K05637]
- KGM_201845: laminin subunit alpha-5 like protein [K05637]
- KGM_212084: hemocyte-specific integrin alpha subunit 1 [K06484]
- KGM_207780: integrin alpha 1 [K06583]
- KGM_202807: hemocyte-specific integrin alpha subunit 3 [K06585]
- KGM_205083: integrin beta 1 subunit [K05719]
- KGM_203737A: Vinculin [K05700]
- KGM_200327: cytoplasmic actin A3b [K05692]
- KGM_200328: actin 5C isoform B [K05692]
- KGM_207542: actin [K05692]
- KGM_207511: Dystroglycan [K06265]
- KGM_210287: putative 50-kda dystrophin-associated glycoprotein [K27061]
- KGM_200585: putative beta-sarcoglycan [K12566]
- KGM_211850: hypothetical protein [K12563]
- KGM_211974: hypothetical protein [K12563]
- KGM_213687: beta-1-syntrophin like protein [K24064]
- KGM_211186: Sodium/potassium-transporting ATPase subunit alpha [K01539; EC 7.2.2.13]
- KGM_213623: Sodium/potassium-transporting ATPase subunit alpha-1 [K01539; EC 7.2.2.13]
- KGM_201847: Sodium/potassium-transporting ATPase subunit beta-2 [K01540]
- KGM_201880: sodium/potassium-transporting ATPase subunit beta-2 like protein [K01540]
- KGM_201881: sodium/potassium-dependent ATPase beta-2 subunit [K01540]
- KGM_201882: sodium/potassium-transporting ATPase subunit beta-2 like protein [K01540]
- KGM_201884: Sodium/potassium-transporting ATPase subunit beta-2 [K01540]
- KGM_201885: sodium/potassium-transporting ATPase subunit beta-2 like protein [K01540]
- KGM_210749: sodium/potassium-transporting ATPase subunit beta-1 like protein [K01540]
- KGM_201618: hypothetical protein [K06114]
- KGM_208842: spectrin alpha chain isoform 2 [K06114]
- KGM_214042A: spectrin beta chain [K06115]
- KGM_214042B: spectrin beta chain [K06115]
- KGM_207461: muscle LIM protein isoform 1 [K09377]
- KGM_206365: Myosin heavy chain muscle [K17751]
- KGM_215054: myosin heavy chain non-muscle isoform 1 [K10352]
- KGM_204739: troponin T transcript variant B [K12046]
- KGM_209334: Troponin I [K12044]
- KGM_205414: hypothetical protein [K10373]
- KGM_205415: Tropomyosin [K10373]
- KGM_205416: hypothetical protein [K10373]
- KGM_205419: tropomyosin-1 [K10373]
- KGM_206797: projectin protein [K12567; EC 2.7.11.1]
- KGM_207167: kettin protein [K12567; EC 2.7.11.1]
- KGM_202458: Z band alternatively spliced PDZ-motif protein 66 isoform M [K23353]
- KGM_206006: F-actin-capping protein subunit alpha [K10364]
- KGM_204690: F-actin capping protein beta subunit [K10365]
- KGM_202447: hypothetical protein [K19867]
- KGM_211282: putative DCAPL3 [K19867]
- KGM_200057: Tropomodulin isoform G [K10370]
- KGM_200828: hypothetical protein [K23957]
- KGM_215226: FH2 domain-containing protein 1 [K23958]
- KGM_201828B: Dishevelled associated activator of morphogenesis isoform B [K04512]
- KGM_203185: putative Diaphanous [K05741]
- KGM_203186B: putative Diaphanous [K05741]
- KGM_208548: putative formin 1,2/cappuccino [K02184]
- KGM_207764: enolase [K01689; EC 4.2.1.11]
- KGM_212563: enolase II [K01689; EC 4.2.1.11]
- KGM_208612: hypothetical protein [K09255]
- KGM_215446: putative ankyrin 2,3/unc44 [K09255]
- KGM_212862: AMP deaminase 2 isoform 2 [K01490; EC 3.5.4.6]
- KGM_212863: AMP deaminase 2 [K01490; EC 3.5.4.6]
- KGM_204460: transmembrane protein 43 [K27488]
- KGM_212278: Lamin-B receptor [K19532; EC 1.3.1.70]
- KGM_215772: lamin Dm0 isoform 1 [K07611]
